Organism: Psychrosphaera haliotis. Proteins placed by automatic annotation (unreviewed entries).

Sub-pathway: AMP from IMP
Step 1 of 2: adenylosuccinate synthase (EC 6.3.4.4). Genes: purA (GNP35_10255, A0A6N8F8V5)
  IMP + L-aspartate + GTP = N(6)-(1,2-dicarboxyethyl)-AMP + GDP + phosphate + 2 H(+) [RHEA:15753]
Step 2 of 2: adenylosuccinate lyase (EC 4.3.2.2). Genes: purB (GNP35_04760, A0A6N8F5B9)
  N(6)-(1,2-dicarboxyethyl)-AMP = fumarate + AMP [RHEA:16853]
  (2S)-2-[5-amino-1-(5-phospho-beta-D-ribosyl)imidazole-4-carboxamido]succinate = 5-amino-1-(5-phospho-beta-D-ribosyl)imidazole-4-carboxamide + fumarate [RHEA:23920]

Pathway: AMP biosynthesis via de novo pathway (purine metabolism) in Psychrosphaera haliotis.
